Type V secretion system in Kordiimonas pumila N18

Genome GCF_015240255.1 (Alphaproteobacteria); 1 of 4 orthologous groups present.

- TamB, Autotransporter translocation and assembly protein TamB (COG2911): ICL80_RS07460 (WP_194215465.1, 1436 aa)
Not found in this genome: FhaC (COG2831), Hia (COG5295), EstA (COG5571)
